A KEGG organism pathway
Organism: Paraburkholderia dioscoreae (Prokaryotes > Bacteria > Betaproteobacteria > Paraburkholderia)
The steps and any description are KEGG's general ones. This genome's genes are matched to them by orthology.

Reaction sequence 1
1) Benzoate => (1R,6S)-1,6-Dihydroxycyclohexa-2,4-diene-1-carboxylate. Benzoate + NADH + H+ + Oxygen <=> (1R,6S)-1,6-Dihydroxycyclohexa-2,4-diene-1-carboxylate + NAD+ (R05621, EC 1.14.12.10). Catalysed by benzoate/toluate 1,2-dioxygenase subunit alpha: benA (PDMSB3_2243.1); benzoate/toluate 1,2-dioxygenase subunit beta: benB (PDMSB3_2244.1); benzoate/toluate 1,2-dioxygenase reductase component: benC (PDMSB3_2245.1).
2) (1R,6S)-1,6-Dihydroxycyclohexa-2,4-diene-1-carboxylate => Catechol. (1R,6S)-1,6-Dihydroxycyclohexa-2,4-diene-1-carboxylate + NAD+ <=> Catechol + NADH + CO2 + H+ (R00813, EC 1.3.1.25). Catalysed by dihydroxycyclohexadiene carboxylate dehydrogenase: benD (PDMSB3_2246.1).
3) New starting compound: Toluate => cis-1,2-Dihydroxy-4-methylcyclohexa-3,5-diene-1-carboxylate. Toluate + Oxygen + NADH + H+ <=> cis-1,2-Dihydroxy-4-methylcyclohexa-3,5-diene-1-carboxylate + NAD+ (R05290, EC 1.14.12.-). Catalysed by benzoate/toluate 1,2-dioxygenase subunit alpha: benA; benzoate/toluate 1,2-dioxygenase subunit beta: benB; benzoate/toluate 1,2-dioxygenase reductase component: benC.
4) cis-1,2-Dihydroxy-4-methylcyclohexa-3,5-diene-1-carboxylate => 4-Methylcatechol. cis-1,2-Dihydroxy-4-methylcyclohexa-3,5-diene-1-carboxylate + NAD+ <=> 4-Methylcatechol + CO2 + NADH + H+ (R05292, EC 1.3.1.67). Catalysed by dihydroxycyclohexadiene carboxylate dehydrogenase: benD.
5) New starting compound: o-Toluate => 1,2-Dihydroxy-6-methylcyclohexa-3,5-dienecarboxylate. o-Toluate + Oxygen + NADH + H+ <=> 1,2-Dihydroxy-6-methylcyclohexa-3,5-dienecarboxylate + NAD+ (R05428, EC 1.14.12.-). Catalysed by benzoate/toluate 1,2-dioxygenase subunit alpha: benA; benzoate/toluate 1,2-dioxygenase subunit beta: benB; benzoate/toluate 1,2-dioxygenase reductase component: benC.
6) 1,2-Dihydroxy-6-methylcyclohexa-3,5-dienecarboxylate => 2,3-Dihydroxytoluene. 1,2-Dihydroxy-6-methylcyclohexa-3,5-dienecarboxylate + NAD+ <=> 2,3-Dihydroxytoluene + NADH + CO2 + H+ (R05314, EC 1.3.1.68). Catalysed by dihydroxycyclohexadiene carboxylate dehydrogenase: benD.
7) New starting compound: m-Methylbenzoate => 1,6-Dihydroxy-5-methylcyclohexa-2,4-dienecarboxylate. m-Methylbenzoate + NADH + Oxygen + H+ <=> 1,6-Dihydroxy-5-methylcyclohexa-2,4-dienecarboxylate + NAD+ (R05665, EC 1.14.12.-). Catalysed by benzoate/toluate 1,2-dioxygenase subunit alpha: benA; benzoate/toluate 1,2-dioxygenase subunit beta: benB; benzoate/toluate 1,2-dioxygenase reductase component: benC.
8) 1,6-Dihydroxy-5-methylcyclohexa-2,4-dienecarboxylate => 2,3-Dihydroxytoluene. 1,6-Dihydroxy-5-methylcyclohexa-2,4-dienecarboxylate + NAD+ <=> 2,3-Dihydroxytoluene + CO2 + NADH + H+ (R05309, EC 1.3.1.-). Catalysed by dihydroxycyclohexadiene carboxylate dehydrogenase: benD.

Further reactions
  2-Hydroxy-2,4-pentadienoate => 4-Hydroxy-2-oxopentanoate. 2-Hydroxy-2,4-pentadienoate + H2O <=> 4-Hydroxy-2-oxopentanoate (R02601, EC 4.2.1.80). Catalysed by 2-keto-4-pentenoate hydratase: mhpD (PDMSB3_0765.1).
  4-Hydroxy-2-oxopentanoate => Pyruvate + Acetaldehyde. Acetaldehyde + Pyruvate <=> 4-Hydroxy-2-oxopentanoate (R00750, EC 4.1.3.39). Catalysed by 4-hydroxy 2-oxovalerate aldolase: mhpE (PDMSB3_0767.1).
  Acetaldehyde <=> Acetyl-CoA. Acetaldehyde + CoA + NAD+ <=> Acetyl-CoA + NADH + H+ (R00228, EC 1.2.1.10). Catalysed by acetaldehyde dehydrogenase: mhpF (PDMSB3_0766.1).
  2-Hydroxy-5-methyl-cis,cis-muconic semialdehyde => 2-Hydroxy-cis-hex-2,4-dienoate. 2-Hydroxy-5-methyl-cis,cis-muconic semialdehyde + H2O <=> Formate + 2-Hydroxy-cis-hex-2,4-dienoate (R05865, EC 3.7.1.9). Catalysed by 2-hydroxymuconate-semialdehyde hydrolase: PDMSB3_1995.1.
  Toluate => cis-1,2-Dihydroxy-4-methylcyclohexa-3,5-diene-1-carboxylate. Toluate + Oxygen + NADPH + H+ <=> cis-1,2-Dihydroxy-4-methylcyclohexa-3,5-diene-1-carboxylate + NADP+ (R05291, EC 1.14.12.-). Catalysed by benzoate/toluate 1,2-dioxygenase subunit alpha: benA; benzoate/toluate 1,2-dioxygenase subunit beta: benB; benzoate/toluate 1,2-dioxygenase reductase component: benC.
  cis-1,2-Dihydroxy-4-methylcyclohexa-3,5-diene-1-carboxylate => 4-Methylcatechol. cis-1,2-Dihydroxy-4-methylcyclohexa-3,5-diene-1-carboxylate + NADP+ <=> 4-Methylcatechol + CO2 + NADPH + H+ (R05293, EC 1.3.1.67). Catalysed by dihydroxycyclohexadiene carboxylate dehydrogenase: benD.

Other genes on the map
  PDMSB3_2337: 2-keto-4-pentenoate hydratase

The pathway described above: Xylene degradation - Paraburkholderia dioscoreae
KEGG pathway pdio00622
Class: Metabolism > Xenobiotics biodegradation and metabolism

Modules complete in this genome
  Benzoate degradation, benzoate => catechol / methylbenzoate => methylcatechol (M00551)
